One subsystem of Gut microbiome atlas model msp_0614, a genome-scale metabolic model of unclassified Muribaculaceae (metagenomic species pangenome msp_0614): 5 reactions.
The model file names no subsystems; reactions are grouped by the subsystem or pathway that their identifiers have in BiGG, VMH, KEGG or MetaCyc, so a group may be only a fragment of its pathway.

- H+ + H2CO3 <=> H2O + CO2 in the cytosol. Carbonic acid hydro-lyase (EC 4.2.1.1), no gene assigned.
- NADH + 2 H+ + Hydroxylamine => H2O + NAD + NH3 in the cytosol. Ammonia:(acceptor) oxidoreductase (EC 1.7.1.10, 1.7.99.1), no gene assigned.
- 2 H2O + R-CN <=> NH3 + Carboxylic acid in the cytosol. Nitrile aminohydrolase (EC 3.5.5.1, 3.5.5.2, 3.5.5.5, 3.5.5.7), no gene assigned.
- ADP + Carbamoylphosphate => ATP + H+ + Carbamate in the cytosol. ATP:carbamate phosphotransferase (EC 2.7.2.2), no gene assigned.
- O2 + FMNH2 + Ethylnitronate => H2O + FMN + Acetaldehyde + Nitrite in the cytosol. ethylnitronate:oxygen 2-oxidoreductase (nitrite-forming) (EC 1.13.12.16), no gene assigned.

Subsystem: Nitrogen metabolism